Pathway: Chloroalkane and chloroalkene degradation - Bifidobacterium crudilactis UW_FK_BIF1_1
KEGG pathway bcru00625
Organism: Bifidobacterium crudilactis UW_FK_BIF1_1
The steps and any description are KEGG's general ones. This genome's genes are matched to them by orthology.
Only part of this genome's gene assignments is listed here.
Class: Metabolism > Xenobiotics biodegradation and metabolism

Reactions
- trans-3-Chloro-2-propene-1-ol => trans-3-Chloroallyl aldehyde. trans-3-Chloro-2-propene-1-ol + NAD+ <=> trans-3-Chloroallyl aldehyde + NADH + H+ (R05233, EC 1.1.1.1). Catalysed by acetaldehyde dehydrogenase / alcohol dehydrogenase: adhE (ACFWT0_10130).
- cis-3-Chloro-2-propene-1-ol => cis-3-Chloroallyl aldehyde. cis-3-Chloro-2-propene-1-ol + NAD+ <=> cis-3-Chloroallyl aldehyde + NADH + H+ (R05234, EC 1.1.1.1). Catalysed by acetaldehyde dehydrogenase / alcohol dehydrogenase: adhE.
